# Cytosolic DNA-sensing pathway - Sphaerodactylus townsendi (Townsend's least gecko)
KEGG pathway stow04623
Organism: Sphaerodactylus townsendi (Townsend's least gecko) (Eukaryotes > Animals > Reptiles > Squamata)
Projected from a reference pathway through KEGG orthologs, so not all of it need apply to this organism.
Class: Organismal Systems > Immune system

## Interactions and regulation (reference wiring, genes placed by orthology)
  Key: -> activation, -| inhibition, => induced expression, =| repressed expression, --- binding, -+- dissociation, ..> indirect effect, -/- lost interaction, ... state change.
  DNASE2 -| DNA (indirect effect)
  DNA -> 125432413 [CGAS]/125437822 [CGAS]; DDX41
  DNA -> RIGI (indirect effect)
  DDX41 -> STING1
  125432413 [CGAS]/125437822 [CGAS] => Cyclic GMP-AMP
  Cyclic GMP-AMP -> STING1 (binding/association)
  RIGI -> MAVS
  MAVS -> NFKB1/RELA (indirect effect)
  MAVS --- STING1
  NFKB1/RELA => IL6
  125428955 [TREX1] -| DNA (indirect effect)
  SAMHD1 -| DNA (indirect effect)
  the complex of ZDHHC1/125440545 [ZDHHC1_11] + STING1 -> TBK1; IKBKE
  IKBKE --- IRF7; IRF3
  TBK1 --- IRF3; IRF7
  RIPK3 -> MLKL
  RIPK1 -> IKBKG/CHUK/IKBKB (phosphorylation)
  IKBKG/CHUK/IKBKB phosphorylates NFKBIB/NFKBIA
  NFKBIB/NFKBIA -+- NFKB1/RELA
  NFKB1/RELA => 125445615 [CCL4]; 125425162 [CXCL10]
  125446049 [CASP1] -> 125441435 [IL1B]; 125441657 [IL18]
  CASP3/CASP7/125441779 [CASP7] -> GSDME

## Genes
  DNASE2 (125429965): deoxyribonuclease-2-alpha [K01158; EC 3.1.22.1]
  125446049: caspase-1-like [K01370; EC 3.4.22.36]
  CASP3 (125439786): caspase-3 [K02187; EC 3.4.22.56]
  FADD (125427570): FAS-associated death domain protein [K02373]
  NFKB1 (125439890): nuclear factor NF-kappa-B p105 subunit [K02580]
  NFKBIB (125434281): NF-kappa-B inhibitor beta [K02581]
  RIPK1 (125439120): receptor-interacting serine/threonine-protein kinase 1 [K02861; EC 2.7.11.1]
  POLR2L (125427456): DNA-directed RNA polymerases I, II, and III subunit RPABC5 [K03007]
  125443936: DNA-directed RNA polymerases I, II, and III subunit RPABC5-like [K03007]
  POLR2K (125438728): DNA-directed RNA polymerases I, II, and III subunit RPABC4 [K03009]
  POLR2E (125433510): DNA-directed RNA polymerases I, II, and III subunit RPABC1 [K03013]
  POLR2F (125434351): DNA-directed RNA polymerases I, II, and III subunit RPABC2 [K03014]
  POLR2H (125437442): DNA-directed RNA polymerases I, II, and III subunit RPABC3 [K03016]
  POLR3A (125436720): LOW QUALITY PROTEIN: DNA-directed RNA polymerase III subunit RPC1 [K03018; EC 2.7.7.6]
  POLR3K (125431167): DNA-directed RNA polymerase III subunit RPC10 [K03019]
  125442842: DNA-directed RNA polymerases I and III subunit RPAC2-like [K03020]
  POLR3B (125435150): DNA-directed RNA polymerase III subunit RPC2 [K03021; EC 2.7.7.6]
  POLR3H (125434853): DNA-directed RNA polymerase III subunit RPC8 [K03022]
  POLR3C (125437008): LOW QUALITY PROTEIN: DNA-directed RNA polymerase III subunit RPC3 [K03023]
  POLR3GL (125442292): DNA-directed RNA polymerase III subunit RPC7-like isoform X1 [K03024]
  POLR3D (125441811): DNA-directed RNA polymerase III subunit RPC4 [K03026]
  POLR1C (125425898): DNA-directed RNA polymerases I and III subunit RPAC1 [K03027]
  CASP7 (125437375): caspase-7 isoform X1 [K04397; EC 3.4.22.60]
  125441779: caspase-3-like [K04397; EC 3.4.22.60]
  CHUK (125437877): inhibitor of nuclear factor kappa-B kinase subunit alpha [K04467; EC 2.7.11.10]
  125441435: interleukin-1 beta-like [K04519]
  NFKBIA (125427472): NF-kappa-B inhibitor alpha [K04734]
  RELA (125443366): transcription factor p65 [K04735]
  IL6 (125440811): interleukin-6 [K05405]
  TBK1 (125434685): serine/threonine-protein kinase TBK1 [K05410; EC 2.7.11.10]
  IRF3 (125444651): interferon regulatory factor 3 [K05411]
  125441657: interleukin-18-like isoform X1 [K05482]
  IKBKB (125441474): inhibitor of nuclear factor kappa-B kinase subunit beta isoform X1 [K07209; EC 2.7.11.10]
  IKBKG (125425434): NF-kappa-B essential modulator [K07210]
  IKBKE (125433953): inhibitor of nuclear factor kappa-B kinase subunit epsilon isoform X1 [K07211; EC 2.7.11.10]
  RIPK3 (125445015): receptor-interacting serine/threonine-protein kinase 3 isoform X1 [K08847; EC 2.7.11.1]
  MLKL (125443600): mixed lineage kinase domain-like protein [K08849; EC 2.7.11.1]
  IRF7 (125427552): interferon regulatory factor 7 [K09447]
  125428955: three-prime repair exonuclease 1-like [K10790; EC 3.1.11.2]
  RIGI (125436211): antiviral innate immune response receptor RIG-I [K12646; EC 5.6.2.6]
  MAVS (125440238): mitochondrial antiviral-signaling protein [K12648]
  STING1 (125443679): stimulator of interferon genes protein [K12654]
  125425162: C-X-C motif chemokine 10 [K12671]
  PYCARD (125444315): apoptosis-associated speck-like protein containing a CARD [K12799]
  125445615: C-C motif chemokine 4 [K12964]
  DDX41 (125430123): probable ATP-dependent RNA helicase DDX41 [K13116; EC 5.6.2.7]
  POLR3E (125431431): DNA-directed RNA polymerase III subunit RPC5 [K14721]
  G3BP1 (125429192): ras GTPase-activating protein-binding protein 1 isoform X1 [K17265; EC 5.6.2.5, 5.6.2.3]
  125432413: cyclic GMP-AMP synthase-like [K17834; EC 2.7.7.86]
  125437822: LOW QUALITY PROTEIN: cyclic GMP-AMP synthase-like [K17834; EC 2.7.7.86]
  125440545: palmitoyltransferase ZDHHC11-like [K20027; EC 2.3.1.225]
  ZDHHC1 (125443841): palmitoyltransferase ZDHHC1 [K20027; EC 2.3.1.225]
  GSDME (125441228): gasdermin-E [K22146]
  SAMHD1 (125433171): deoxynucleoside triphosphate triphosphohydrolase SAMHD1 [K22544; EC 3.1.5.-]
